# Sulfur relay system - Gallionella capsiferriformans
KEGG pathway gca04122
Organism: Gallionella capsiferriformans (Prokaryotes > Bacteria > Betaproteobacteria > Gallionella)
Genes are placed on KEGG's reference pathway by orthology. The organism may not use every step.
Class: Genetic Information Processing > Folding, sorting and degradation

Ubiquitin and ubiquitin-like proteins (Ubls) are signalling messengers that control many cellular functions, such as cell proliferation, apoptosis, and DNA repair. It is suggested that Ub-protein modification evolved from prokaryotic sulfurtransfer systems. Molybdenum cofactor (Moco) and thiamin are sulfur-containing cofactors whose biosynthesis includes a key sulfur transfer step that uses unique sulfur carrier proteins, MoaD and ThiS. Ubiquitin, MoaD, and ThiS are all structurally related proteins whose C-termini are activated through adenylation by homologous E1-like enzymes. s2T biosynthesis may share similar chemistry with Moco and thiamin synthesis. In Saccharomyces cerevisiae, Urm1 and Uba4 function as part of a ubl protein conjugation system, though they have sequence homology to bacterial sulfur-transfer enzymes and the ability to function in sulfur transfer.

Interactions and regulation (reference wiring, genes placed by orthology)
Galf_0644 [iscS] activates Galf_2529 [tusA].
Galf_0644 [iscS] activates Galf_0208 [moeB].

Genes
Galf_0644: cysteine desulfurase IscS [K04487; EC 2.8.1.7]
Galf_2529: SirA-like domain-containing protein [K04085; EC 2.8.1.-]
Galf_2299: tRNA (5-methylaminomethyl-2-thiouridylate)-methyltransferase [K00566; EC 2.8.1.13]
Galf_0208: UBA/THIF-type NAD/FAD binding protein [K21029; EC 2.7.7.80]
Galf_0398: thiamine biosynthesis protein ThiS [K03154]
